pyrimidine deoxyribonucleotides de novo biosynthesis II in Minicystis rosea
Subsystem of Minicystis-rosea (paromita98/RECONSTRUCTION-OF-GENOME-SCALE-METABOLIC-MODEL), a genome-scale metabolic model of Minicystis rosea. It holds 31 reactions and 1 gene.

1. NAD+ phosphohydrolase, EC 3.6.1.22
   H2O + NAD -> 2 H+ + AMP + Nicotinamide ribonucleotide  (cytosol)
   Genes: NZ_CP016211_1_2247476_2246742

2. ATP:2'-deoxy-5-hydroxymethylcytidine-5'-diphosphate phosphotransferase, EC 2.7.4.6
   ATP + 2'-Deoxy-5-hydroxymethylcytidine-5'-diphosphate <-> ADP + 2'-Deoxy-5-hydroxymethylcytidine-5'-triphosphate  (cytosol)

3. ATP:UDP phosphotransferase, EC 2.7.4.6
   ATP + UDP <-> ADP + UTP  (cytosol)

4. Uridine triphosphate pyrophosphohydrolase, EC 3.6.1.9, 3.6.1.19
   H2O + UTP -> 2 H+ + PPi + UMP  (cytosol)

5. FAD nucleotidohydrolase, EC 3.6.1.9, 3.6.1.19
   H2O + FAD -> 2 H+ + AMP + FMN  (cytosol)

6. TMDSf, EC 2.1.1.45
   5-10-Methylenetetrahydrofolate + dUMP + FMNH2 <-> H+ + FMN + Tetrahydrofolate + dTMP  (cytosol)

7. ATP:dTMP phosphotransferase, EC 2.7.4.13, 2.7.4.12
   H+ + ATP + dTMP <-> ADP + dTDP  (cytosol)

8. ATP:dTDP phosphotransferase, EC 2.7.4.6
   ATP + dTDP <-> ADP + TTP  (cytosol)

9. UDP-glucose glucophosphohydrolase, EC 3.6.1.9, 3.6.1.19
   H2O + UDP-glucose -> 2 H+ + UMP + Glucose-1-phosphate  (cytosol)

10. ATP:GDP phosphotransferase, EC 2.7.4.6
   ATP + GDP <-> ADP + GTP  (cytosol)

11. ATP:nucleoside-diphosphate phosphotransferase, EC 2.7.4.6
   ATP + NDP <-> ADP + NTP  (cytosol)

12. GTP diphosphohydrolase (diphosphate-forming), EC 3.6.1.9, 3.6.1.19
   H2O + GTP -> 2 H+ + PPi + GMP  (cytosol)

13. 3'-phosphoadenylyl-sulfate sulfohydrolase, EC 3.6.1.9, 3.6.1.19
   H2O + 3-phosphoadenylylsulfate -> 2 H+ + Adenosine 3-5-bisphosphate + Sulfate  (cytosol)

14. ATP:CDP phosphotransferase, EC 2.7.4.6
   ATP + CDP <-> ADP + CTP  (cytosol)

15. ATP:IDP phosphotransferase, EC 2.7.4.6
   ATP + IDP <-> ADP + ITP  (cytosol)

16. Inosine 5'-triphosphate pyrophosphohydrolase, EC 3.6.1.9, 3.6.1.19
   H2O + ITP -> 2 H+ + PPi + IMP  (cytosol)

17. ATP:dADP phosphotransferase, EC 2.7.4.6
   ATP + dADP <-> ADP + dATP  (cytosol)

18. ATP:dGDP phosphotransferase, EC 2.7.4.6
   ATP + dGDP <-> ADP + dGTP  (cytosol)

19. 2'-Deoxyguanosine 5'-triphosphate diphosphohydrolase, EC 3.6.1.9, 3.6.1.19
   H2O + dGTP -> 2 H+ + PPi + dGMP  (cytosol)

20. ATP:dCDP phosphotransferase, EC 2.7.4.6
   ATP + dCDP <-> ADP + dCTP  (cytosol)

21. XTP pyrophosphohydrolase, EC 3.6.1.9, 3.6.1.19
   H2O + XTP -> 2 H+ + PPi + XMP  (cytosol)

22. Deamino-NAD+ nucleotidohydrolase, EC 3.6.1.22
   H2O + Deamido-NAD -> 2 H+ + AMP + Nicotinate ribonucleotide  (cytosol)
   Genes: NZ_CP016211_1_2247476_2246742

23. Dephospho-CoA nucleotidohydrolase, EC 3.6.1.9, 3.6.1.19
   H2O + Dephospho-CoA -> 2 H+ + AMP + Phosphopantetheine  (cytosol)

24. ATP:dIDP phosphotransferase, EC 2.7.4.6
   ATP + dIDP <-> ADP + dITP  (cytosol)

25. 2'-Deoxyinosine-5'-triphosphate pyrophosphohydrolase, EC 3.6.1.9, 3.6.1.19
   H2O + dITP -> 2 H+ + PPi + dIMP  (cytosol)

26. Dinucleotide nucleotidohydrolase, EC 3.6.1.9, 3.6.1.19
   H2O + Dinucleotide -> 2 Mononucleotide  (cytosol)

27. inosine triphosphate pyrophosphatase, EC 3.6.1.9, 3.6.1.19
   H2O + 6-Thioinosine-5'-triphosphate -> H+ + PPi + 6-Thioinosine 5'-monophosphate  (cytosol)

28. ATP:dUMP phosphotransferase, EC 2.7.4.12, 2.7.4.13, 2.7.4.9
   H+ + ATP + dUMP <-> ADP + dUDP  (cytosol)

29. ATP:dUDP phosphotransferase, EC 2.7.4.6
   ATP + dUDP <-> ADP + dUTP  (cytosol)

30. dUTP nucleotidohydrolase, EC 3.6.1.9, 3.6.1.19
   H2O + dUTP -> 2 H+ + PPi + dUMP  (cytosol)

31. 5,10-Methylenetetrahydrofolate:dUMP C-methyltransferase, EC 2.1.1.45
   5-10-Methylenetetrahydrofolate + dUMP -> Dihydrofolate + dTMP  (cytosol)